Pathway: Purine metabolism - Sediminibacterium planctonicum
KEGG pathway sedt00230
Organism: Sediminibacterium planctonicum (Prokaryotes > Bacteria > Bacteroidota > Sediminibacterium)
Genes are placed on KEGG's reference pathway by orthology. The organism may not use every step.
Class: Metabolism > Nucleotide metabolism

## De novo purine biosynthesis, PRPP + glutamine => IMP (module M00048, complete in this genome)
1) 5-Phospho-alpha-D-ribose 1-diphosphate + L-Glutamine => 5-Phosphoribosylamine. 5-Phosphoribosylamine + Diphosphate + L-Glutamate <=> L-Glutamine + 5-Phospho-alpha-D-ribose 1-diphosphate + H2O (R01072, EC 2.4.2.14). Catalysed by amidophosphoribosyltransferase: purF (TEGAF0_21480).
2) 5-Phosphoribosylamine => 5'-Phosphoribosylglycinamide. ATP + 5-Phosphoribosylamine + Glycine <=> ADP + Orthophosphate + 5'-Phosphoribosylglycinamide (R04144, EC 6.3.4.13). Catalysed by phosphoribosylamine---glycine ligase: purD (TEGAF0_15820).
3) 5'-Phosphoribosylglycinamide => 5'-Phosphoribosyl-N-formylglycinamide. 10-Formyltetrahydrofolate + 5'-Phosphoribosylglycinamide <=> Tetrahydrofolate + 5'-Phosphoribosyl-N-formylglycinamide (R04325, EC 2.1.2.2). Catalysed by phosphoribosylglycinamide formyltransferase 1: purN (TEGAF0_17020).
4) 5'-Phosphoribosyl-N-formylglycinamide => 2-(Formamido)-N1-(5'-phosphoribosyl)acetamidine. ATP + 5'-Phosphoribosyl-N-formylglycinamide + L-Glutamine + H2O <=> ADP + Orthophosphate + 2-(Formamido)-N1-(5'-phosphoribosyl)acetamidine + L-Glutamate (R04463, EC 6.3.5.3). Catalysed by phosphoribosylformylglycinamidine synthase subunit PurS: purS (TEGAF0_01350); phosphoribosylformylglycinamidine synthase subunit PurQ / glutaminase: purQ (TEGAF0_13930); phosphoribosylformylglycinamidine synthase subunit PurL: purL (TEGAF0_00580).
5) 2-(Formamido)-N1-(5'-phosphoribosyl)acetamidine => Aminoimidazole ribotide. ATP + 2-(Formamido)-N1-(5'-phosphoribosyl)acetamidine <=> ADP + Orthophosphate + Aminoimidazole ribotide (R04208, EC 6.3.3.1). Catalysed by phosphoribosylformylglycinamidine cyclo-ligase: purM (TEGAF0_02170).
6) Aminoimidazole ribotide => 5-Carboxyamino-1-(5-phospho-D-ribosyl)imidazole. ATP + Aminoimidazole ribotide + HCO3- <=> ADP + Orthophosphate + 5-Carboxyamino-1-(5-phospho-D-ribosyl)imidazole (R07404, EC 6.3.4.18). Catalysed by 5-(carboxyamino)imidazole ribonucleotide synthase: purK (TEGAF0_04050).
7) 5-Carboxyamino-1-(5-phospho-D-ribosyl)imidazole <=> 1-(5-Phospho-D-ribosyl)-5-amino-4-imidazolecarboxylate (R07405, EC 5.4.99.18). Catalysed by 5-(carboxyamino)imidazole ribonucleotide mutase: TEGAF0_03530.
8) 1-(5-Phospho-D-ribosyl)-5-amino-4-imidazolecarboxylate <=> 1-(5'-Phosphoribosyl)-5-amino-4-(N-succinocarboxamide)-imidazole. ATP + 1-(5-Phospho-D-ribosyl)-5-amino-4-imidazolecarboxylate + L-Aspartate <=> ADP + Orthophosphate + 1-(5'-Phosphoribosyl)-5-amino-4-(N-succinocarboxamide)-imidazole (R04591, EC 6.3.2.6). Catalysed by phosphoribosylaminoimidazole-succinocarboxamide synthase: purC (TEGAF0_10170).
9) 1-(5'-Phosphoribosyl)-5-amino-4-(N-succinocarboxamide)-imidazole <=> 1-(5'-Phosphoribosyl)-5-amino-4-imidazolecarboxamide. 1-(5'-Phosphoribosyl)-5-amino-4-(N-succinocarboxamide)-imidazole <=> Fumarate + 1-(5'-Phosphoribosyl)-5-amino-4-imidazolecarboxamide (R04559, EC 4.3.2.2). Catalysed by adenylosuccinate lyase: purB (TEGAF0_07600).
10) 1-(5'-Phosphoribosyl)-5-amino-4-imidazolecarboxamide => 1-(5'-Phosphoribosyl)-5-formamido-4-imidazolecarboxamide. 10-Formyltetrahydrofolate + 1-(5'-Phosphoribosyl)-5-amino-4-imidazolecarboxamide <=> Tetrahydrofolate + 1-(5'-Phosphoribosyl)-5-formamido-4-imidazolecarboxamide (R04560, EC 2.1.2.3). Catalysed by phosphoribosylaminoimidazolecarboxamide formyltransferase / IMP cyclohydrolase: purH (TEGAF0_22580).
11) 1-(5'-Phosphoribosyl)-5-formamido-4-imidazolecarboxamide <=> IMP. IMP + H2O <=> 1-(5'-Phosphoribosyl)-5-formamido-4-imidazolecarboxamide (R01127, EC 3.5.4.10). Catalysed by phosphoribosylaminoimidazolecarboxamide formyltransferase / IMP cyclohydrolase: purH.

## Guanine ribonucleotide biosynthesis, IMP => GDP,GTP (module M00050, complete in this genome)
1) IMP => Xanthosine 5'-phosphate. IMP + NAD+ + H2O <=> Xanthosine 5'-phosphate + NADH + H+ (R01130, EC 1.1.1.205). Catalysed by IMP dehydrogenase: guaB (TEGAF0_13790).
2) Xanthosine 5'-phosphate => GMP. ATP + Xanthosine 5'-phosphate + Ammonia <=> AMP + Diphosphate + GMP (R01230, EC 6.3.5.2). Catalysed by GMP synthase (glutamine-hydrolysing): guaA (TEGAF0_11160). Alternatively: ATP + Xanthosine 5'-phosphate + L-Glutamine + H2O <=> AMP + Diphosphate + GMP + L-Glutamate (R01231, EC 6.3.5.2). Catalysed by GMP synthase (glutamine-hydrolysing): guaA.
3) GMP <=> GDP. ATP + GMP <=> ADP + GDP (R00332, EC 2.7.4.8). Catalysed by guanylate kinase: gmk (TEGAF0_20850).
4) GDP <=> GTP. ATP + GDP <=> ADP + GTP (R00330, EC 2.7.4.6). Catalysed by nucleoside-diphosphate kinase: ndk (TEGAF0_04820).

## Adenine ribonucleotide biosynthesis, IMP => ADP,ATP (module M00049, complete in this genome)
1) IMP => N6-(1,2-Dicarboxyethyl)-AMP. GTP + IMP + L-Aspartate <=> GDP + Orthophosphate + N6-(1,2-Dicarboxyethyl)-AMP (R01135, EC 6.3.4.4). Catalysed by adenylosuccinate synthase: purA (TEGAF0_15250).
2) N6-(1,2-Dicarboxyethyl)-AMP => AMP. N6-(1,2-Dicarboxyethyl)-AMP <=> Fumarate + AMP (R01083, EC 4.3.2.2). Catalysed by adenylosuccinate lyase: purB.
3) AMP <=> ADP. ATP + AMP <=> 2 ADP (R00127, EC 2.7.4.3). Catalysed by adenylate kinase: adk (TEGAF0_18720).
4) ADP <=> ATP. ATP + NDP <=> ADP + Nucleoside triphosphate (R00331, EC 2.7.4.6). Catalysed by nucleoside-diphosphate kinase: ndk.

## Deoxyribonucleotide biosynthesis, ADP/GDP/CDP/UDP => dATP/dGTP/dCTP/dUTP (module M00053, complete in this genome)
1) ADP => dADP. dADP + Thioredoxin disulfide + H2O <=> Thioredoxin + ADP (R02017, EC 1.17.4.1). Catalysed by ribonucleoside-diphosphate reductase alpha chain: nrdA (TEGAF0_13030), TEGAF0_14070; ribonucleoside-diphosphate reductase beta chain: nrdB (TEGAF0_13040).
2) dADP <=> dATP. ATP + dADP <=> ADP + dATP (R01137, EC 2.7.4.6). Catalysed by nucleoside-diphosphate kinase: ndk.
3) New starting compound: GDP => dGDP. dGDP + Thioredoxin disulfide + H2O <=> GDP + Thioredoxin (R02019, EC 1.17.4.1). Catalysed by ribonucleoside-diphosphate reductase alpha chain: nrdA, TEGAF0_14070; ribonucleoside-diphosphate reductase beta chain: nrdB.
4) dGDP <=> dGTP. ATP + dGDP <=> ADP + dGTP (R01857, EC 2.7.4.6). Catalysed by nucleoside-diphosphate kinase: ndk.
5) New starting compound: CDP => dCDP. dCDP + Thioredoxin disulfide + H2O <=> Thioredoxin + CDP (R02024, EC 1.17.4.1). Catalysed by ribonucleoside-diphosphate reductase alpha chain: nrdA, TEGAF0_14070; ribonucleoside-diphosphate reductase beta chain: nrdB.
6) dCDP => dCTP. ATP + dCDP <=> ADP + dCTP (R02326, EC 2.7.4.6). Catalysed by nucleoside-diphosphate kinase: ndk.
7) New starting compound: UDP => dUDP. dUDP + Thioredoxin disulfide + H2O <=> Thioredoxin + UDP (R02018, EC 1.17.4.1). Catalysed by ribonucleoside-diphosphate reductase alpha chain: nrdA, TEGAF0_14070; ribonucleoside-diphosphate reductase beta chain: nrdB.
8) dUDP => dUTP. ATP + dUDP <=> ADP + dUTP (R02331, EC 2.7.4.6). Catalysed by nucleoside-diphosphate kinase: ndk.

## Guanine ribonucleotide degradation, GMP => Urate (module M00959, partly present)
1) GMP => Guanosine. GMP + H2O <=> Guanosine + Orthophosphate (R01227, EC 3.1.3.5). Catalysed by 5'-nucleotidase: TEGAF0_26870; 5'/3'-nucleotidase: surE (TEGAF0_11240).
2) Guanosine <=> Guanine. Guanosine + Orthophosphate <=> Guanine + alpha-D-Ribose 1-phosphate (R02147, EC 2.4.2.1). Catalysed by purine-nucleoside phosphorylase: TEGAF0_02390.
3) Guanine => Xanthine. Reaction R01676. No gene is listed for this step.
4) Xanthine => Urate. Reaction R02103 or R02107. No gene is listed for this step.

## Further reactions
* IMP => Inosine. IMP + H2O <=> Inosine + Orthophosphate (R01126, EC 3.1.3.5). Catalysed by 5'-nucleotidase: TEGAF0_26870; 5'/3'-nucleotidase: surE.
* AMP => Adenosine. AMP + H2O <=> Adenosine + Orthophosphate (R00183, EC 3.1.3.5). Catalysed by 5'-nucleotidase: TEGAF0_26870; 5'/3'-nucleotidase: surE.
* Inosine <=> Hypoxanthine. Inosine + Orthophosphate <=> Hypoxanthine + alpha-D-Ribose 1-phosphate (R01863, EC 2.4.2.1). Catalysed by purine-nucleoside phosphorylase: TEGAF0_02390.
* D-Ribose 5-phosphate => 5-Phospho-alpha-D-ribose 1-diphosphate. ATP + D-Ribose 5-phosphate <=> AMP + 5-Phospho-alpha-D-ribose 1-diphosphate (R01049, EC 2.7.6.1). Catalysed by ribose-phosphate pyrophosphokinase: prsA (TEGAF0_13640).
* AMP => Adenine. AMP + H2O <=> Adenine + D-Ribose 5-phosphate (R00182, EC 3.2.2.4). Catalysed by AMP nucleosidase: TEGAF0_10940.
* Adenine => Hypoxanthine. Adenine + H2O <=> Hypoxanthine + Ammonia (R01244, EC 3.5.4.2). Catalysed by adenine deaminase: ade (TEGAF0_23630).
* Hypoxanthine => IMP. IMP + Diphosphate <=> Hypoxanthine + 5-Phospho-alpha-D-ribose 1-diphosphate (R01132, EC 2.4.2.8). Catalysed by hypoxanthine phosphoribosyltransferase: TEGAF0_01200.
* Adenine <=> Deoxyadenosine. Deoxyadenosine + Orthophosphate <=> Adenine + 2-Deoxy-D-ribose 1-phosphate (R02557, EC 2.4.2.1). Catalysed by purine-nucleoside phosphorylase: TEGAF0_02390.
* Deoxyadenosine => dAMP. ATP + Deoxyadenosine <=> ADP + dAMP (R02089, EC 2.7.1.76). Catalysed by deoxyadenosine/deoxycytidine kinase: TEGAF0_01280.
* dAMP <=> dADP. ATP + dAMP <=> ADP + dADP (R01547, EC 2.7.4.3). Catalysed by adenylate kinase: adk.
* dAMP <=> Deoxyadenosine. dAMP + H2O <=> Deoxyadenosine + Orthophosphate (R02088, EC 3.1.3.5). Catalysed by 5'-nucleotidase: TEGAF0_26870; 5'/3'-nucleotidase: surE.
* Deoxyinosine <=> Hypoxanthine. Deoxyinosine + Orthophosphate <=> Hypoxanthine + 2-Deoxy-D-ribose 1-phosphate (R02748, EC 2.4.2.1). Catalysed by purine-nucleoside phosphorylase: TEGAF0_02390.
* Adenosine <=> Adenine. Adenosine + Orthophosphate <=> Adenine + alpha-D-Ribose 1-phosphate (R01561, EC 2.4.2.1). Catalysed by purine-nucleoside phosphorylase: TEGAF0_02390.
* Xanthine => Xanthosine 5'-phosphate. Xanthosine 5'-phosphate + Diphosphate <=> Xanthine + 5-Phospho-alpha-D-ribose 1-diphosphate (R02142, EC 2.4.2.8). Catalysed by hypoxanthine phosphoribosyltransferase: TEGAF0_01200.
* Xanthosine 5'-phosphate => Xanthosine. Xanthosine 5'-phosphate + H2O <=> Xanthosine + Orthophosphate (R02719, EC 3.1.3.5). Catalysed by 5'-nucleotidase: TEGAF0_26870; 5'/3'-nucleotidase: surE.
* Xanthosine <=> Xanthine. Xanthosine + Orthophosphate <=> Xanthine + alpha-D-Ribose 1-phosphate (R02297, EC 2.4.2.1). Catalysed by purine-nucleoside phosphorylase: TEGAF0_02390.
* Guanine => GMP. GMP + Diphosphate <=> Guanine + 5-Phospho-alpha-D-ribose 1-diphosphate (R01229, EC 2.4.2.8). Catalysed by hypoxanthine phosphoribosyltransferase: TEGAF0_01200.
* dGTP => dGMP. dGTP + H2O <=> dGMP + Diphosphate (R01855, EC 3.6.1.-). Catalysed by XTP/dITP diphosphohydrolase: TEGAF0_00710.
* dGMP <=> Deoxyguanosine. dGMP + H2O <=> Deoxyguanosine + Orthophosphate (R01968, EC 3.1.3.5). Catalysed by 5'-nucleotidase: TEGAF0_26870; 5'/3'-nucleotidase: surE.
* dGMP <=> dGDP. ATP + dGMP <=> ADP + dGDP (R02090, EC 2.7.4.8). Catalysed by guanylate kinase: gmk.
* N6-Succino-2-amino-2'-deoxyadenylate => dZMP. N6-Succino-2-amino-2'-deoxyadenylate <=> dZMP + Fumarate (R12851, EC 4.3.2.2). Catalysed by adenylosuccinate lyase: purB.
* dZMP => dZDP. dZMP + ATP <=> dZDP + ADP (R12852, EC 2.7.4.8). Catalysed by guanylate kinase: gmk.
* dZDP => dZTP. dZDP + ATP <=> dZTP + ADP (R12853, EC 2.7.4.6). Catalysed by nucleoside-diphosphate kinase: ndk.
* Deoxyguanosine <=> Guanine. Deoxyguanosine + Orthophosphate <=> Guanine + 2-Deoxy-D-ribose 1-phosphate (R01969, EC 2.4.2.1). Catalysed by purine-nucleoside phosphorylase: TEGAF0_02390.
* GTP => Guanosine 3'-diphosphate 5'-triphosphate. ATP + GTP <=> AMP + Guanosine 3'-diphosphate 5'-triphosphate (R00429, EC 2.7.6.5). Catalysed by GTP diphosphokinase / guanosine-3',5'-bis(diphosphate) 3'-diphosphatase: relA (TEGAF0_15240).
* Guanosine 3'-diphosphate 5'-triphosphate <=> Guanosine 3',5'-bis(diphosphate). Guanosine 3'-diphosphate 5'-triphosphate + H2O <=> Guanosine 3',5'-bis(diphosphate) + Orthophosphate (R03409, EC 3.6.1.11, 3.6.1.40). Catalysed by exopolyphosphatase / guanosine-5'-triphosphate,3'-diphosphate pyrophosphatase: TEGAF0_01630.
* Guanosine 3',5'-bis(diphosphate) <=> GDP. Guanosine 3',5'-bis(diphosphate) + H2O <=> GDP + Diphosphate (R00336, EC 3.1.7.2). Catalysed by GTP diphosphokinase / guanosine-3',5'-bis(diphosphate) 3'-diphosphatase: relA.
* IDP <=> ITP. ATP + IDP <=> ADP + ITP (R00722, EC 2.7.4.6). Catalysed by nucleoside-diphosphate kinase: ndk.
* ITP => IMP. ITP + H2O <=> IMP + Diphosphate (R00720, EC 3.6.1.66). Catalysed by XTP/dITP diphosphohydrolase: TEGAF0_00710.
* XTP => Xanthosine 5'-phosphate. XTP + H2O <=> Xanthosine 5'-phosphate + Diphosphate (R02720, EC 3.6.1.66). Catalysed by XTP/dITP diphosphohydrolase: TEGAF0_00710.
* dIDP <=> dITP. ATP + dIDP <=> ADP + dITP (R03530, EC 2.7.4.6). Catalysed by nucleoside-diphosphate kinase: ndk.
* dITP => 2'-Deoxyinosine 5'-phosphate. dITP + H2O <=> 2'-Deoxyinosine 5'-phosphate + Diphosphate (R03531, EC 3.6.1.66). Catalysed by XTP/dITP diphosphohydrolase: TEGAF0_00710.
* 3'-AMP => Adenosine. 3'-AMP + H2O <=> Adenosine + Orthophosphate (R01562, EC 3.1.3.6). Catalysed by 5'/3'-nucleotidase: surE.
* Guanosine 3'-phosphate => Guanosine. Guanosine 3'-phosphate + H2O <=> Guanosine + Orthophosphate (R02148, EC 3.1.3.6). Catalysed by 5'/3'-nucleotidase: surE.

## Modules complete in this genome
* De novo purine biosynthesis, PRPP + glutamine => IMP (M00048)
* Adenine ribonucleotide biosynthesis, IMP => ADP,ATP (M00049)
* Guanine ribonucleotide biosynthesis, IMP => GDP,GTP (M00050)
* Deoxyribonucleotide biosynthesis, ADP/GDP/CDP/UDP => dATP/dGTP/dCTP/dUTP (M00053)
* PRPP biosynthesis, ribose-5P => PRPP (M00005)
